Treponema pallidum Japan358
===========================

Carbohydrate-active enzymes of this genome, by CAZy family (locus or protein name [GenBank protein]).
Taxonomy ID: 160
Lineage: cellular organisms; Bacteria; Pseudomonadati; Spirochaetota; Spirochaetia; Treponematales; Treponemataceae; Treponema
Glycoside Hydrolases (GH) in 5 proteins; GlycosylTransferases (GT) in 5 proteins; Carbohydrate-Binding Modules (CBM) in 7 proteins

GH23
  KD974_00210 [QUK26566.1]
GH23+CBM50+CBM50
  KD974_03105 [QUK26172.1]
GH57
  KD974_00755 [QUK26664.1]
  KD974_01770 [QUK26833.1]
GH63
  KD974_04610 [QUK26436.1]
GT26
  KD974_01405 [QUK26772.1]
GT28
  KD974_02595 (MurG) [QUK26976.1]
GT51
  KD974_03530 [QUK26243.1]
GT119
  KD974_02475 (RodA) [QUK26958.1]
  KD974_01915 (FtsW) [QUK26859.1]
CBM50
  KD974_03535 [QUK27029.1]
  KD974_00795 [QUK26672.1]
  KD974_00205 [QUK26565.1]
  KD974_01310 [QUK26757.1]
CBM50+CBM50
  KD974_04290 [QUK26383.1]
  KD974_02190 [QUK26909.1]